Organism: Tsukamurella conjunctivitidis. Proteins placed by automatic annotation (unreviewed entries).

Sub-pathway: D-glyceraldehyde 3-phosphate and glycerone phosphate from D-glucose
Step 2 of 4: glucose-6-phosphate isomerase (EC 5.3.1.9). Genes: pgi (FK530_05930, A0A5C5S6F2)
  alpha-D-glucose 6-phosphate = beta-D-fructose 6-phosphate [RHEA:11816]
Step 3 of 4: tagatose-6-phosphate kinase (EC 2.7.1.144). Genes: FK530_03790 (A0A5C5S7Y0)
  D-tagatofuranose 6-phosphate + ATP = D-tagatofuranose 1,6-bisphosphate + ADP + H(+) [RHEA:12420]
Step 4 of 4: fructose-bisphosphate aldolase (EC 4.1.2.13). Genes: fbaA (FK530_04110, A0A5C5S475)
  beta-D-fructose 1,6-bisphosphate = D-glyceraldehyde 3-phosphate + dihydroxyacetone phosphate [RHEA:14729]

Sub-pathway: D-glyceraldehyde 3-phosphate from glycerone phosphate
Step 1 of 1: triose-phosphate isomerase (EC 5.3.1.1). Genes: tpiA (FK530_07220, A0A5C5S1M6)
  D-glyceraldehyde 3-phosphate = dihydroxyacetone phosphate [RHEA:18585]

Sub-pathway: pyruvate from D-glyceraldehyde 3-phosphate
Step 2 of 5: phosphoglycerate kinase (EC 2.7.2.3). Genes: pgk (FK530_07225, A0A5C5S3W4)
  (2R)-3-phosphoglycerate + ATP = (2R)-3-phospho-glyceroyl phosphate + ADP [RHEA:14801]
Step 3 of 5: phosphoglycerate mutase (2,3-diphosphoglycerate-dependent) (EC 5.4.2.11); phosphoglycerate mutase (2,3-diphosphoglycerate-independent) (EC 5.4.2.12). Genes: gpmA (FK530_04680, A0A5C5S316)
  (2R)-2-phosphoglycerate = (2R)-3-phosphoglycerate [RHEA:15901]
Step 4 of 5: phosphopyruvate hydratase (EC 4.2.1.11). Genes: eno (FK530_09155, A0A5C5S1P6)
  (2R)-2-phosphoglycerate = phosphoenolpyruvate + H2O [RHEA:10164]
Step 5 of 5: pyruvate kinase (EC 2.7.1.40). Genes: pyk (FK530_24330, A0A5C5RMF8)
  pyruvate + ATP = phosphoenolpyruvate + ADP + H(+) [RHEA:18157]

Not placed at a step:
Other members. Genes: FK530_25355 (A0A5C5RB48), FK530_25390 (A0A5C5RCT9), FK530_24205 (A0A5C5RN07), FK530_24215 (A0A5C5RP59), FK530_23970 (A0A5C5RPJ5), FK530_13685 (A0A5C5S1W5)

Pathway: glycolysis (carbohydrate degradation) in Tsukamurella conjunctivitidis.
